MapMan bin: Amino acid metabolism > biosynthesis > pyruvate family > alanine
Species: Solanum lycopersicum
Database: MapMan bin assignment (PLAZA 5.0)
Identifier: 4.1.3.1
Parent bin: Amino acid metabolism > biosynthesis > pyruvate family
Child terms with annotated genes: Amino acid metabolism > biosynthesis > pyruvate family > alanine > alanine aminotransferase (3)

Amino acid metabolism > biosynthesis > pyruvate family > alanine > alanine aminotransferase (3):
- LOC101260239 (alanine aminotransferase 2)
- LOC101246328 (alanine aminotransferase 2-like)
- Solyc03g123610.4
